Hypoxia-mediated EMT and stemness
Organism: Gallus gallus. WikiPathways WP2943.
This pathway was inferred from Homo sapiens pathway WP2943.gpml (WP2943_r117758) with a 100.0% conversion rate.
Classified as: regulatory pathway

Model of hypoxia mediated EMT and stemness.

How the pathway is wired (the order is not curated; it follows the arrows of the diagram):
1. Hypoxia -| DICER1
2. Pre-miRNA -> Mature miRNA (promoted by DICER1)
3. Mature miRNA (hsa-miR-200a-3p, hsa-miR-200b-3p, hsa-miR-200c-3p) -> ZEB1
4. ZEB1 -> Epithelial-Mesenchymal Transition (EMT) / Stemness (dashed line)

Members (5): DICER1, hsa-miR-200a-3p, hsa-miR-200b-3p, hsa-miR-200c-3p, ZEB1

References:
- van den Beucken T et al. (2014) Hypoxia promotes stem cell phenotypes and poor prognosis through epigenetic regulation of DICER. Nat Commun. PMID 25351418